Glycerophospholipid metabolism - Leuconostoc citreum
KEGG pathway lci00564
Organism: Leuconostoc citreum (Prokaryotes > Bacteria > Bacilli > Leuconostoc)
Projected from a reference pathway through KEGG orthologs, so not all of it need apply to this organism.
Class: Metabolism > Lipid metabolism

Reactions
Phosphatidate => CDP-diacylglycerol. CTP + Phosphatidate <=> Diphosphate + CDP-diacylglycerol (R01799, EC 2.7.7.41). Catalysed by phosphatidate cytidylyltransferase: LCK_00630.
1,2-Diacyl-sn-glycerol => Phosphatidate. ATP + 1,2-Diacyl-sn-glycerol <=> ADP + Phosphatidate (R02240, EC 2.7.1.107). Catalysed by diacylglycerol kinase (ATP): LCK_01339.
sn-Glycero-3-phosphocholine => sn-Glycerol 3-phosphate + Choline. sn-Glycero-3-phosphocholine + H2O <=> Choline + sn-Glycerol 3-phosphate (R01030, EC 3.1.4.46). Catalysed by glycerophosphoryl diester phosphodiesterase: LCK_00437, LCK_00809, LCK_01017, LCK_01708.
sn-Glycerol 3-phosphate <=> Glycerone phosphate. sn-Glycerol 3-phosphate + NAD+ <=> Glycerone phosphate + NADH + H+ (R00842, EC 1.1.1.94). Catalysed by glycerol-3-phosphate dehydrogenase (NAD(P)+): gpdA (LCK_01252).
1-Acyl-sn-glycerol 3-phosphate => Phosphatidate. Phosphatidate + CoA <=> 1-Acyl-sn-glycerol 3-phosphate + Acyl-CoA (R02241, EC 2.3.1.51). Catalysed by 1-acyl-sn-glycerol-3-phosphate acyltransferase: plsC (LCK_00993).
sn-Glycerol 3-phosphate <=> Glycerone phosphate. sn-Glycerol 3-phosphate + NADP+ <=> Glycerone phosphate + NADPH + H+ (R00844, EC 1.1.1.94). Catalysed by glycerol-3-phosphate dehydrogenase (NAD(P)+): gpdA.
sn-Glycerol 3-phosphate => CDP-glycerol. CTP + sn-Glycerol 3-phosphate <=> Diphosphate + CDP-glycerol (R00856, EC 2.7.7.39). Catalysed by glycerol-3-phosphate cytidylyltransferase: tagD1 (LCK_01137), tagD2 (LCK_01202).
sn-Glycerol 3-phosphate => 1-Acyl-sn-glycerol 3-phosphate. Acyl phosphate + sn-Glycerol 3-phosphate <=> 1-Acyl-sn-glycerol 3-phosphate + Orthophosphate (R12241, EC 2.3.1.275). Catalysed by acyl phosphate:glycerol-3-phosphate acyltransferase: LCK_01108.
sn-Glycero-3-phosphoethanolamine => Ethanolamine + sn-Glycerol 3-phosphate. sn-Glycero-3-phosphoethanolamine + H2O <=> Ethanolamine + sn-Glycerol 3-phosphate (R01470, EC 3.1.4.46). Catalysed by glycerophosphoryl diester phosphodiesterase: LCK_00437, LCK_00809, LCK_01017, LCK_01708.
CDP-diacylglycerol => Phosphatidylglycerophosphate. CDP-diacylglycerol + sn-Glycerol 3-phosphate <=> CMP + Phosphatidylglycerophosphate (R01801, EC 2.7.8.5). Catalysed by CDP-diacylglycerol---glycerol-3-phosphate 3-phosphatidyltransferase: pgsA (LCK_01265).
Phosphatidylglycerol => Cardiolipin. 2 Phosphatidylglycerol <=> Cardiolipin + Glycerol (R07390, EC 2.7.8.-). Catalysed by cardiolipin synthase A/B: cls (LCK_01269).
